Fatty Acid Degradation in Methanohalobium evestigatum Z-7303
Subsystem of KBase model GCF_000196655.1, a genome-scale metabolic model of Methanohalobium evestigatum Z-7303. It holds 3 reactions.
The model file names no subsystems; reactions are grouped by the subsystem or pathway that their identifiers have in BiGG, VMH, KEGG or MetaCyc, so a group may be only a fragment of its pathway.

1. Fatty acid oxidation (double bond on odd num. carbon), peroxisomal
   8 NADH + 9 Acetyl-CoA + 7 H2O2 + 9 H+ => 8 H2O + 8 NAD + 7 O2 + 8 CoA + Octadecenoyl-CoA  (cytosol)

2. Acetyl-CoA:acetyl-CoA C-acetyltransferase, EC 2.3.1.9
   2 Acetyl-CoA => CoA + Acetoacetyl-CoA  (cytosol)
   KEGG R00238

3. Fatty acid oxidation (double bond on odd num. carbon), peroxisomal
   6 NADH + 7 Acetyl-CoA + 5 H2O2 + 7 H+ => 6 H2O + 6 NAD + 5 O2 + 6 CoA + Tetradecenoyl-CoA  (cytosol)